# Endocytosis - Puntigrus tetrazona (Sumatra barb)
KEGG pathway ptet04144
Organism: Puntigrus tetrazona (Sumatra barb) (Eukaryotes > Animals > Fishes > Cypriniformes)
Genes are placed on KEGG's reference pathway by orthology. The organism may not use every step.
Class: Cellular Processes > Transport and catabolism

Interactions and regulation (reference wiring, genes placed by orthology)
  tgfbr1b group (tgfbr1b, tgfbr2l, tgfbr2b, 122359216 [TGFBR1], 122333272 [TGFBR2]) phosphorylates smad2 group (smad2, smad3b, smad3a, 122328908 [SMAD3]).
  The complex of sh3kbp1 + sh3gl3b group (sh3gl3b, sh3gl2b, sh3gl1a, sh3gl3a, sh3gl1b, sh3gl2a, sh3glb1b, sh3glb1a, sh3glb2b, sh3glb2a, 122349998 [SH3GLB2]) + cbl/cblb/cblc binds egfra group (egfra, pdgfra, fgfr2, fgfr3, fgfr4, igf1rb, igf1ra, 122325042 [EGFR], 122329898 [EGFR], 122325223 [PDGFRA]).
  The complex of epn2 group (epn2, epn3b, epn1a, 122336725 [EPN]) + eps15l1a/eps15l1b/eps15 binds egfra group.
  The complex of clta group (clta, cltb, cltcl1, cltca, cltcb) + ap2a1 group (ap2a1, ap2b1, ap2m1a, ap2m1b, ap2s1) binds ehd2a/ehd2b.
  cbl group (cbl, cblb, cblc, nedd4a, nedd4l, mdm2, traf6, rnf41, itchb, itcha, smurf2, smurf1, 122342514 [NEDD4L], 122330023 [WWP1]) ubiquitinates egfra group.
  dab2/si:ch211-204c21.1 binds ldlra.
  The complex of grk7b group (grk7b, grk7a, grk1b, grk1a, grk3, grk6, grk5, grk4, grk5l, 122350992 [GRK4_5_6]) + arrb2b/arrb2a/arrb1 phosphorylates cxcr2 group (cxcr2, cxcr1, cxcr4a, cxcr4b, 122327435 [CCR5], 122332435 [CCR5], 122361031 [CCR5]).
  rhoac group (rhoac, rhoca, rhoaa, rhoab, rhocb, 122327999 [RHOA]) binds il2rb/il2rga/il2rgb.
  src phosphorylates cav1 group (cav1, cav4b, cav2, cav4a, cav3).
  vps45 binds 122334172 [RBSN].
  122334172 [RBSN] binds rab4a and ehd1b/ehd1a.
  rab4a binds rufy2/rufy1.
  ehd1b/ehd1a binds rab11fip1a group (rab11fip1a, rab11fip5a, rab11fip5b, 122356744 [RAB11FIP1_2_5]).
  rab11fip1a group binds rab11a group (rab11a, rab11ba, rab11bb, 122360683 [RAB11A]).
  chmp5b/chmp5a binds vps4a/vps4b/122327627 [VPS4].
  vps4a/vps4b/122327627 [VPS4] binds vta1.
  chmp7 binds chmp4ba/chmp4bb/chmp4c.
  chmp4ba/chmp4bb/chmp4c binds pdcd6ip.
  chmp1a/chmp1b binds the complex of vps4a/vps4b/122327627 [VPS4] + vta1 and chmp2a/chmp2bb/chmp2ba.
  hgs binds stam2/stam.
  mvb12ba/mvb12bb/mvb12a binds pdcd6ip.

Genes
  pip5k1aa (122323867): 1-phosphatidylinositol-4-phosphate 5-kinase [K00889; EC 2.7.1.68]
  122323915: 1-phosphatidylinositol-4-phosphate 5-kinase [K00889; EC 2.7.1.68]
  pip5k1ca (122328090): 1-phosphatidylinositol-4-phosphate 5-kinase [K00889; EC 2.7.1.68]
  122335580: 1-phosphatidylinositol-4-phosphate 5-kinase [K00889; EC 2.7.1.68]
  pip5k1cb (122335630): 1-phosphatidylinositol-4-phosphate 5-kinase [K00889; EC 2.7.1.68]
  pip5k1bb (122350923): 1-phosphatidylinositol-4-phosphate 5-kinase [K00889; EC 2.7.1.68]
  pip5k1ba (122353108): 1-phosphatidylinositol-4-phosphate 5-kinase [K00889; EC 2.7.1.68]
  pip5k1ab (122359895): 1-phosphatidylinositol-4-phosphate 5-kinase [K00889; EC 2.7.1.68]
  grk7b (122322891): rhodopsin kinase [K00909; EC 2.7.11.14]
  grk7a (122324930): rhodopsin kinase [K00909; EC 2.7.11.14]
  grk1b (122345746): rhodopsin kinase [K00909; EC 2.7.11.14]
  grk1a (122350375): rhodopsin kinase [K00909; EC 2.7.11.14]
  grk3 (122333737): beta-adrenergic-receptor kinase [K00910; EC 2.7.11.15]
  pld1b (122329902): phospholipase D1/2 [K01115; EC 3.1.4.4]
  pld2 (122345631): phospholipase D1/2 [K01115; EC 3.1.4.4]
  si:ch211-168k14.2 (122351870): phospholipase D1/2 [K01115; EC 3.1.4.4]
  pld1a (122359901): phospholipase D1/2 [K01115; EC 3.1.4.4]
  dnm3a (122325269): dynamin 1/3 [K01528; EC 3.6.5.5]
  122332465: dynamin 1/3 [K01528; EC 3.6.5.5]
  dnm1b (122345742): dynamin 1/3 [K01528; EC 3.6.5.5]
  dnm1a (122345982): dynamin 1/3 [K01528; EC 3.6.5.5]
  hrasa (122331115): HRas proto-oncogene, GTPase a [K02833]
  hrasb (122349499): HRas proto-oncogene, GTPase b [K02833]
  traf6 (122349485): TNF receptor-associated factor 6 [K03175; EC 2.3.2.27]
  122341749: heat shock 70 kDa protein [K03283]
  122341935: heat shock 70 kDa protein-like [K03283]
  hspa1b (122350169): heat shock 70 kDa protein-like [K03283]
  hspa8 (122352702): heat shock cognate 71 kDa protein [K03283]
  122358907: heat shock cognate 71 kDa protein-like [K03283]
  hspa8b (122358948): LOW QUALITY PROTEIN: heat shock protein family A (Hsp70) member 8b [K03283]
  122327435: C-C chemokine receptor type 2-like [K04180]
  122332435: C-C chemokine receptor type 4-like isoform X1 [K04180]
  122361031: C-C chemokine receptor type 5-like [K04180]
  cxcr4a (122346469): C-X-C chemokine receptor type 4a [K04189]
  cxcr4b (122352092): C-X-C chemokine receptor type 4b [K04189]
  pard3aa (122329427): partitioning defective protein 3 [K04237]
  pard3ab (122360771): partitioning defective protein 3 [K04237]
  122325042: LOW QUALITY PROTEIN: epidermal growth factor receptor-like [K04361; EC 2.7.10.1]
  122329898: epidermal growth factor receptor [K04361; EC 2.7.10.1]
  egfra (122360456): LOW QUALITY PROTEIN: epidermal growth factor receptor [K04361; EC 2.7.10.1]
  pdgfra (122325140): platelet-derived growth factor receptor alpha [K04363; EC 2.7.10.1]
  122325223: LOW QUALITY PROTEIN: platelet-derived growth factor receptor alpha-like [K04363; EC 2.7.10.1]
  122333272: TGF-beta receptor type-2-like [K04388; EC 2.7.11.30]
  tgfbr2l (122351604): TGF-beta receptor type-2 [K04388; EC 2.7.11.30]
  tgfbr2b (122360512): TGF-beta receptor type-2 [K04388; EC 2.7.11.30]
  122328447: cell division control protein 42 homolog isoform X1 [K04393]
  cdc42l2 (122329267): LOW QUALITY PROTEIN: cell division cycle 42 like 2 [K04393]
  cdc42 (122354652): cell division control protein 42 homolog isoform X1 [K04393]
  cdc42l (122360115): cell division cycle 42, like [K04393]
  arrb2b (122348598): arrestin, beta 2b isoform X1 [K04439]
  arrb2a (122352603): arrestin, beta 2a isoform X1 [K04439]
  arrb1 (122358865): beta-arrestin-1 [K04439]
  smad2 (122352813): mothers against decapentaplegic homolog 2 [K04500]
  122327999: transforming protein RhoA-like [K04513]
  rhoac (122328877): rho-related GTP-binding protein RhoA-C isoform X1 [K04513]
  rhoca (122346894): ras homolog family member Ca [K04513]
  rhoaa (122350282): rho-related GTP-binding protein RhoA-A [K04513]
  rhoab (122350407): rho-related GTP-binding protein RhoA-B isoform X1 [K04513]
  rhocb (122350408): rho-related GTP-binding protein RhoA-D [K04513]
  clta (122350147): clathrin light chain A isoform X1 [K04644]
  cltb (122358067): clathrin light chain B isoform X1 [K04645]
  cltcl1 (122350466): clathrin heavy chain 1 [K04646]
  cltca (122352513): clathrin, heavy chain a (Hc) isoform X1 [K04646]
  cltcb (122359574): clathrin, heavy chain b (Hc) isoform X1 [K04646]
  tgfbr1b (122329535): TGF-beta receptor type-1b [K04674; EC 2.7.11.30]
  122359216: LOW QUALITY PROTEIN: TGF-beta receptor type-1-like [K04674; EC 2.7.11.30]
  smurf2 (122337979): E3 ubiquitin-protein ligase SMURF2 [K04678; EC 2.3.2.26]
  smurf1 (122341642): E3 ubiquitin-protein ligase SMURF1 isoform X1 [K04678; EC 2.3.2.26]
  zfyve16 (122333824): MAD, mothers against decapentaplegic interacting protein [K04679]
  zfyve9b (122353972): MAD, mothers against decapentaplegic interacting protein [K04679]
  zfyve9a (122362331): MAD, mothers against decapentaplegic interacting protein [K04679]
  stam2 (122351836): signal transducing adaptor molecule [K04705]
  stam (122360125): signal transducing adaptor molecule [K04705]
  cbl (122359556): E3 ubiquitin-protein ligase CBL isoform X1 [K04707; EC 2.3.2.27]
  cxcr2 (122351378): C-X-C chemokine receptor type 1 [K05050]
  cxcr1 (122351585): C-X-C chemokine receptor type 1 [K05050]
  il2rb (122341846): interleukin-2 receptor subunit beta isoform X1 [K05069]
  il2rga (122352820): interleukin 2 receptor, gamma a [K05070]
  il2rgb (122357181): interleukin 2 receptor, gamma b isoform X1 [K05070]
  igf1rb (122349311): insulin-like growth factor 1b receptor isoform X1 [K05087; EC 2.7.10.1]
  igf1ra (122363083): LOW QUALITY PROTEIN: insulin-like growth factor 1a receptor [K05087; EC 2.7.10.1]
  fgfr2 (122356379): fibroblast growth factor receptor 2 isoform X1 [K05093; EC 2.7.10.1]
  fgfr3 (122356737): LOW QUALITY PROTEIN: fibroblast growth factor receptor 3 [K05094; EC 2.7.10.1]
  fgfr4 (122326566): fibroblast growth factor receptor 4 isoform X1 [K05095; EC 2.7.10.1]
  itchb (122332823): itchy E3 ubiquitin protein ligase b isoform X1 [K05632; EC 2.3.2.26]
  itcha (122334319): itchy E3 ubiquitin protein ligase a isoform X1 [K05632; EC 2.3.2.26]
  122330023: NEDD4-like E3 ubiquitin-protein ligase WWP1 [K05633; EC 2.3.2.26]
  src (122332794): proto-oncogene tyrosine-protein kinase Src isoform X1 [K05704; EC 2.7.10.2]
  git1 (122359026): G protein-coupled receptor kinase interactor 1 [K05737]
  arpc5b (122325209): actin related protein 2/3 complex, subunit 5 [K05754]
  arpc5lb (122345614): actin related protein 2/3 complex, subunit 5 [K05754]
  arpc5la (122350520): actin related protein 2/3 complex, subunit 5 [K05754]
  arpc5a (122360451): actin related protein 2/3 complex, subunit 5 [K05754]
  arpc3 (122326337): actin related protein 2/3 complex, subunit 3 [K05756]
  122326785: actin related protein 2/3 complex, subunit 3 [K05756]
  arpc1b (122333223): actin related protein 2/3 complex, subunit 1A/1B [K05757]
  zgc:86896 (122341517): actin related protein 2/3 complex, subunit 1A/1B [K05757]
  arpc1a (122341948): actin related protein 2/3 complex, subunit 1A/1B [K05757]
  arpc2 (122351586): actin related protein 2/3 complex, subunit 2 [K05758]
  prkci (122323185): protein kinase C iota type [K06069; EC 2.7.11.13]
  pard6a (122323084): partitioning defective 6 homolog alpha [K06093]
  pard6gb (122324136): par-6 family cell polarity regulator gamma b [K06093]
  pard6b (122328930): partitioning defective 6 homolog beta isoform X1 [K06093]
  122361095: partitioning defective 6 homolog gamma-like [K06093]
  cav1 (122330590): caveolin 1 [K06278]
  tfr1b (122329880): transferrin receptor 1b [K06503]
  tfr1a (122359995): transferrin receptor 1a [K06503]
  igf2r (122324640): cation-independent mannose-6-phosphate receptor [K06564]
  mdm2 (122342773): E3 ubiquitin-protein ligase Mdm2 [K06643; EC 2.3.2.27]
  122335310: MHC class I antigen [K06751]
  si:dkey-16l2.16 (122340442): Ras-related protein Rab-35 [K07876]
  rab35a (122345483): Ras-related protein Rab-35 [K07876]
  rab35b (122350639): Ras-related protein Rab-35 [K07876]
  rab4a (122356354): Ras-related protein Rab-4A [K07879]
  rab5aa (122323580): RAB5A, member RAS oncogene family, a [K07887]
  122360982: ras-related protein Rab-5A-like isoform X1 [K07887]
  rab5b (122351615): Ras-related protein Rab-5B [K07888]
  rab5c (122341534): Ras-related protein Rab-5C [K07889]
  rab31 (122335664): Ras-related protein Rab-22 [K07891]
  rab22a (122346670): Ras-related protein Rab-22 [K07891]
  rab7b (122350781): Ras-related protein Rab-7A [K07897; EC 3.6.5.2]
  zgc:100918 (122352831): Ras-related protein Rab-7A [K07897; EC 3.6.5.2]
  si:dkey-13a21.4 (122354018): Ras-related protein Rab-7A [K07897; EC 3.6.5.2]
  122354244: Ras-related protein Rab-7A [K07897; EC 3.6.5.2]
  rab8a (122335627): ras-related protein Rab-8A [K07901]
  122335641: LOW QUALITY PROTEIN: ras-related protein Rab-8A-like [K07901]
  122335644: ras-related protein Rab-8A-like [K07901]
  122335676: ras-related protein Rab-8A-like [K07901]
  rab10 (122324742): Ras-related protein Rab-10 [K07903]
  rab11a (122353928): Ras-related protein Rab-11A [K07904]
  122360683: Ras-related protein Rab-11A [K07904]
  rab11ba (122327687): Ras-related protein Rab-11B [K07905]
  rab11bb (122335598): Ras-related protein Rab-11B [K07905]
  arf1 (122323575): ADP-ribosylation factor 1/2 [K07937]
  arf2b (122329779): ADP-ribosylation factor 1/2 [K07937]
  arf2a (122341533): ADP-ribosylation factor 1/2 [K07937]
  122358747: ADP-ribosylation factor 1/2 [K07937]
  arf3a (122328418): ADP-ribosylation factor 3 [K07938]
  arf3b (122347137): ADP-ribosylation factor 3 [K07938]
  arf6a (122325224): ADP-ribosylation factor 6 [K07941]
  arf6b (122361627): ADP-ribosylation factor 6 [K07941]
  grk6 (122326877): G protein-coupled receptor kinase [K08291; EC 2.7.11.16]
  grk5 (122333839): G protein-coupled receptor kinase [K08291; EC 2.7.11.16]
  grk4 (122345704): G protein-coupled receptor kinase [K08291; EC 2.7.11.16]
  grk5l (122350904): G protein-coupled receptor kinase [K08291; EC 2.7.11.16]
  122350992: G protein-coupled receptor kinase [K08291; EC 2.7.11.16]
  dnajc6 (122346518): DnaJ homolog subfamily C member 6 [K09526]
  capza1a (122347328): F-actin-capping protein subunit alpha [K10364]
  capza1b (122350308): F-actin-capping protein subunit alpha [K10364]
  capzb (122327979): F-actin-capping protein subunit beta [K10365]
  kif5ab (122334359): kinesin family member 5 (plus-end-directed kinesin ATPase) [K10396; EC 5.6.1.3]
  122340433: kinesin family member 5 (plus-end-directed kinesin ATPase) [K10396; EC 5.6.1.3]
  kif5c (122352084): kinesin family member 5 (plus-end-directed kinesin ATPase) [K10396; EC 5.6.1.3]
  kif5bb (122355510): kinesin family member 5 (plus-end-directed kinesin ATPase) [K10396; EC 5.6.1.3]
  kif5ba (122360162): kinesin family member 5 (plus-end-directed kinesin ATPase) [K10396; EC 5.6.1.3]
  nedd4a (122362833): LOW QUALITY PROTEIN: E3 ubiquitin-protein ligase NEDD4a [K10591; EC 2.3.2.26]
  sh3gl3b (122331130): endophilin-A [K11247]
  sh3gl2b (122334576): endophilin-A [K11247]
  sh3gl1a (122341836): endophilin-A [K11247]
  sh3gl3a (122348720): endophilin-A [K11247]
  sh3gl1b (122350452): endophilin-A [K11247]
  sh3gl2a (122352415): endophilin-A [K11247]
  sh3glb1b (122323106): endophilin-B1 [K11248]
  sh3glb1a (122330064): endophilin-B1 [K11248]
  ap2a1 (122331204): AP-2 complex subunit alpha [K11824]
  ap2b1 (122345269): AP-2 complex subunit beta-1 [K11825]
  ap2m1a (122355515): AP-2 complex subunit mu-1 [K11826]
  ap2m1b (122362798): AP-2 complex subunit mu-1 [K11826]
  ap2s1 (122358997): AP-2 complex subunit sigma-1 [K11827]
  usp8 (122362712): ubiquitin carboxyl-terminal hydrolase 8 isoform X1 [K11839; EC 3.4.19.12]
  stambpb (122350335): STAM binding protein b [K11866; EC 3.4.19.12]
  stambpa (122352705): STAM-binding protein-like A [K11866; EC 3.4.19.12]
  rnf41 (122328683): E3 ubiquitin-protein ligase NRDP1 [K11981; EC 2.3.2.27]
  hgs (122341435): hepatocyte growth factor-regulated tyrosine kinase substrate [K12182]
  tsg101a (122330328): ESCRT-I complex subunit TSG101 [K12183]
  tsg101b (122349492): ESCRT-I complex subunit TSG101 [K12183]
  vps28 (122324081): ESCRT-I complex subunit VPS28 [K12184]
  vps37bb (122333753): ESCRT-I complex subunit VPS37 [K12185]
  122344715: ESCRT-I complex subunit VPS37 [K12185]
  vps37c (122345139): ESCRT-I complex subunit VPS37 [K12185]
  vps37d (122345650): ESCRT-I complex subunit VPS37 [K12185]
  vps37ba (122345794): ESCRT-I complex subunit VPS37 [K12185]
  vps37a (122346494): ESCRT-I complex subunit VPS37 [K12185]
  mvb12ba (122345533): ESCRT-I complex subunit MVB12 [K12186]
  mvb12bb (122350593): ESCRT-I complex subunit MVB12 [K12186]
  mvb12a (122362141): ESCRT-I complex subunit MVB12 [K12186]
  snf8 (122355277): ESCRT-II complex subunit VPS22 [K12188]
  vps25 (122333355): ESCRT-II complex subunit VPS25 [K12189]
  vps36 (122352944): ESCRT-II complex subunit VPS36 [K12190]
  chmp2a (122355333): charged multivesicular body protein 2A [K12191]
  chmp2bb (122342111): charged multivesicular body protein 2B [K12192]
  chmp2ba (122351268): charged multivesicular body protein 2B [K12192]
  chmp3 (122361449): charged multivesicular body protein 3 [K12193]
  chmp4ba (122346692): charged multivesicular body protein 4A/B [K12194]
  chmp4bb (122350687): charged multivesicular body protein 4A/B [K12194]
  chmp6a (122331564): charged multivesicular body protein 6 [K12195]
  chmp6b (122355230): charged multivesicular body protein 6 [K12195]
  122327627: vacuolar protein-sorting-associated protein 4 [K12196]
  vps4a (122330290): vacuolar protein-sorting-associated protein 4 [K12196]
  vps4b (122357286): vacuolar protein-sorting-associated protein 4 [K12196]
  chmp1a (122341142): charged multivesicular body protein 1 [K12197]
  chmp1b (122345562): charged multivesicular body protein 1 [K12197]
  chmp5b (122348828): charged multivesicular body protein 5 [K12198]
  chmp5a (122356340): charged multivesicular body protein 5 [K12198]
  vta1 (122325161): vacuolar protein sorting-associated protein VTA1 [K12199]
  pdcd6ip (122324206): programmed cell death 6-interacting protein [K12200]
  ehd2a (122345022): EH domain-containing protein 2 [K12469]
  ehd2b (122363103): EH domain-containing protein 2 [K12469]
  sh3kbp1 (122329870): SH3 domain-containing kinase-binding protein 1 [K12470]
  122336725: epsin [K12471]
  epn2 (122336900): epsin [K12471]
  epn3b (122352784): epsin [K12471]
  epn1a (122360577): epsin [K12471]
  eps15l1a (122327763): epidermal growth factor receptor substrate 15 [K12472]
  eps15l1b (122335607): epidermal growth factor receptor substrate 15 [K12472]
  eps15 (122350342): epidermal growth factor receptor substrate 15 [K12472]
  ldlra (122341672): low-density lipoprotein receptor [K12473]
  dab2 (122345183): disabled homolog 2 [K12475]
  si:ch211-204c21.1 (122345259): disabled homolog 2 [K12475]
  ehd4 (122361490): EH domain-containing protein 4 [K12477]
  eea1 (122362927): early endosome antigen 1 [K12478]
  vps45 (122323991): vacuolar protein sorting-associated protein 45 [K12479]
  rabep1 (122345647): Rab GTPase-binding effector protein 1 [K12480]
  122334172: rabenosyn-5 [K12481]
  rufy2 (122356678): RUN and FYVE domain-containing protein 1/2 [K12482]
  rufy1 (122357782): RUN and FYVE domain-containing protein 1/2 [K12482]
  ehd1b (122352960): EH domain-containing protein 1 [K12483]
  ehd1a (122357843): EH domain-containing protein 1 [K12483]
  rab11fip1a (122350360): Rab11 family-interacting protein 1/2/5 [K12484]
  rab11fip5a (122356421): Rab11 family-interacting protein 1/2/5 [K12484]
  122356744: Rab11 family-interacting protein 1/2/5 [K12484]
  rab11fip5b (122357880): Rab11 family-interacting protein 1/2/5 [K12484]
  rab11fip3 (122329636): Rab11 family-interacting protein 3/4 [K12485]
  rab11fip4a (122342033): Rab11 family-interacting protein 3/4 [K12485]
  rab11fip4b (122347092): Rab11 family-interacting protein 3/4 [K12485]
  smap2 (122323299): stromal membrane-associated protein [K12486]
  122333663: stromal membrane-associated protein [K12486]
  smap1 (122356222): stromal membrane-associated protein [K12486]
  git2a (122346199): G protein-coupled receptor kinase interactor 2 [K12487]
  git2b (122352979): G protein-coupled receptor kinase interactor 2 [K12487]
  asap2b (122324793): Arf-GAP with SH3 domain, ANK repeat and PH domain-containing protein [K12488]
  asap1a (122325953): Arf-GAP with SH3 domain, ANK repeat and PH domain-containing protein [K12488]
  asap1b (122329612): Arf-GAP with SH3 domain, ANK repeat and PH domain-containing protein [K12488]
  122332688: Arf-GAP with SH3 domain, ANK repeat and PH domain-containing protein [K12488]
  122332696: Arf-GAP with SH3 domain, ANK repeat and PH domain-containing protein [K12488]
  unm_sa1614 (122353794): Arf-GAP with SH3 domain, ANK repeat and PH domain-containing protein [K12488]
  asap2a (122361853): Arf-GAP with SH3 domain, ANK repeat and PH domain-containing protein [K12488]
  asap3 (122362032): Arf-GAP with SH3 domain, ANK repeat and PH domain-containing protein [K12488]
  acap3a (122329069): Arf-GAP with coiled-coil, ANK repeat and PH domain-containing protein [K12489]
  zgc:162872 (122332985): Arf-GAP with coiled-coil, ANK repeat and PH domain-containing protein [K12489]
  122334045: Arf-GAP with coiled-coil, ANK repeat and PH domain-containing protein [K12489]
  acap1 (122348630): Arf-GAP with coiled-coil, ANK repeat and PH domain-containing protein [K12489]
  acap3b (122354233): Arf-GAP with coiled-coil, ANK repeat and PH domain-containing protein [K12489]
  arap3 (122358079): Arf-GAP with Rho-GAP domain, ANK repeat and PH domain-containing protein 3 [K12490]
  agap3 (122329607): Arf-GAP with GTPase, ANK repeat and PH domain-containing protein 1/3/4/5/6/9/11 [K12491]
  agap1 (122346737): Arf-GAP with GTPase, ANK repeat and PH domain-containing protein 1/3/4/5/6/9/11 [K12491]
  122346782: Arf-GAP with GTPase, ANK repeat and PH domain-containing protein 1/3/4/5/6/9/11 [K12491]
  122353951: LOW QUALITY PROTEIN: ADP-ribosylation factor GTPase-activating protein 1-like [K12492]
  122343023: ADP-ribosylation factor GTPase-activating protein 2/3 [K12493]
  arfgap2 (122362938): ADP-ribosylation factor GTPase-activating protein 2/3 [K12493]
  122333532: PH and SEC7 domain-containing protein [K12494]
  122344958: PH and SEC7 domain-containing protein [K12494]
  psd3l (122352768): PH and SEC7 domain-containing protein [K12494]
  psda (122356675): PH and SEC7 domain-containing protein [K12494]
  psd2 (122357660): PH and SEC7 domain-containing protein [K12494]
  122328894: IQ motif and SEC7 domain-containing protein [K12495]
  122329272: IQ motif and SEC7 domain-containing protein [K12495]
  iqsec3a (122343416): IQ motif and SEC7 domain-containing protein [K12495]
  iqsec2b (122349945): IQ motif and SEC7 domain-containing protein [K12495]
  122350269: IQ motif and SEC7 domain-containing protein [K12495]
  iqsec1b (122354097): IQ motif and SEC7 domain-containing protein [K12495]
  iqsec3b (122363138): IQ motif and SEC7 domain-containing protein [K12495]
  amph (122325856): amphiphysin [K12562]
  bin1b (122347344): amphiphysin [K12562]
  bin1a (122352006): amphiphysin [K12562]
  cav4b (122328744): caveolin 2 [K12958]
  cav2 (122330591): caveolin 2 [K12958]
  cav4a (122354398): caveolin 2 [K12958]
  cav3 (122347493): caveolin 3 [K12959]
  nedd4l (122326265): LOW QUALITY PROTEIN: E3 ubiquitin-protein ligase NEDD4-like [K13305; EC 2.3.2.26]
  122342514: LOW QUALITY PROTEIN: E3 ubiquitin-protein ligase NEDD4-like [K13305; EC 2.3.2.26]
  folr (122332941): folate receptor [K13649]
  pip5kl1 (122345596): phosphatidylinositol-4-phosphate 5-kinase-like protein 1 [K13712; EC 2.7.1.68]
  chmp7 (122350257): charged multivesicular body protein 7 [K15053]
  actr2b (122334006): actin-related protein 2 [K17260]
  actr2a (122343089): actin-related protein 2 [K17260]
  zgc:101810 (122349316): actin-related protein 2 [K17260]
  agap2 (122329028): Arf-GAP with GTPase, ANK repeat and PH domain-containing protein 2 [K17848]
  snx1a (122330883): sorting nexin-1/2 [K17917]
  snx1b (122348290): sorting nexin-1/2 [K17917]
  snx2 (122350720): sorting nexin-1/2 [K17917]
  snx3 (122325108): sorting nexin-3/12 [K17918]
  snx12 (122326469): sorting nexin-3/12 [K17918]
  snx4 (122351956): sorting nexin-4 [K17919]
  si:dkey-28n18.9 (122347194): sorting nexin-5/6/32 [K17920]
  snx5 (122356400): sorting nexin-5/6/32 [K17920]
  snx6 (122362045): sorting nexin-5/6/32 [K17920]
  122326313: arf-GAP with Rho-GAP domain, ANK repeat and PH domain-containing protein 1 isoform X1 [K18439]
  arap1 (122332932): LOW QUALITY PROTEIN: arf-GAP with Rho-GAP domain, ANK repeat and PH domain-containing protein 1 [K18439]
  arap2 (122348780): Arf-GAP with Rho-GAP domain, ANK repeat and PH domain-containing protein 2 [K18440]
  cyth4b (122333348): cytohesin [K18441]
  cyth1a (122335143): cytohesin [K18441]
  cyth3b (122335168): cytohesin [K18441]
  cyth4a (122341481): cytohesin [K18441]
  cyth1b (122355487): cytohesin [K18441]
  cyth3a (122355727): cytohesin [K18441]
  cyth2 (122360588): cytohesin [K18441]
  arfgef2 (122328756): brefeldin A-inhibited guanine nucleotide-exchange protein [K18442]
  arfgef1 (122329854): brefeldin A-inhibited guanine nucleotide-exchange protein [K18442]
  gbf1 (122356971): Golgi-specific brefeldin A-resistance guanine nucleotide exchange factor 1 [K18443]
  wash1 (122362819): WASH complex subunit 1 [K18461]
  washc2c (122356553): WASH complex subunit 2 [K18462]
  washc3 (122342930): WASH complex subunit 3 [K18463]
  washc5 (122360671): WASH complex subunit 5 [K18464]
  washc4 (122330716): WASH complex subunit 4 [K18465]
  vps26bl (122352723): vacuolar protein sorting-associated protein 26A/B [K18466]
  vps26a (122356889): vacuolar protein sorting-associated protein 26A/B [K18466]
  122358627: vacuolar protein sorting-associated protein 26A/B [K18466]
  vps26b (122359278): vacuolar protein sorting-associated protein 26A/B [K18466]
  vps35 (122349271): vacuolar protein sorting-associated protein 35 [K18468]
  actr3b (122329985): actin-related protein 3 [K18584]
  actr3 (122334311): actin-related protein 3 [K18584]
  prkcz (122350343): protein kinase C zeta type isoform X1 [K18952; EC 2.7.11.13]
  sparta (122352873): spartin [K19366]
  spartb (122359063): spartin [K19366]
  spg21 (122348790): maspardin [K19367]
  zfyve27 (122343741): protrudin [K19368]
  wipf3 (122324045): WAS/WASL-interacting protein [K19475]
  wipf2b (122343313): WAS/WASL-interacting protein [K19475]
  wipf1b (122347160): WAS/WASL-interacting protein [K19475]
  wipf2a (122354557): WAS/WASL-interacting protein [K19475]
  ist1 (122348345): vacuolar protein sorting-associated protein IST1 [K19476]
  sh3glb2b (122345598): endophilin-B2 [K21269]
  sh3glb2a (122349979): endophilin-B2 [K21269]
  122349998: endophilin-B2 [K21269]
  cblb (122353180): LOW QUALITY PROTEIN: E3 ubiquitin-protein ligase CBL-B [K22517; EC 2.3.2.27]
  cblc (122360344): E3 ubiquitin-protein ligase CBL-C isoform X1 [K22518; EC 2.3.2.27]
  dnm2b (122324822): dynamin 2 [K23484; EC 3.6.5.5]
  dnm2a (122341530): dynamin 2 [K23484; EC 3.6.5.5]
  smad3b (122322927): mothers against decapentaplegic homolog 3 [K23605]
  122328908: mothers against decapentaplegic homolog 3 [K23605]
  smad3a (122348825): mothers against decapentaplegic homolog 3 [K23605]
  wasla (122330575): neural Wiskott-Aldrich syndrome protein [K23612]
  waslb (122343318): neural Wiskott-Aldrich syndrome protein [K23612]
  122343420: neural Wiskott-Aldrich syndrome protein [K23612]
  chmp4c (122329523): charged multivesicular body protein 4C [K24782]
